Organism: Caenorhabditis elegans

Ligands in cell-cell communication lists:
- apl-1 (Amyloid-beta-like protein): listed by Armingol 2022; Epidermal development; membrane-bound; Amyloid precursor-like protein (link to epidermis and required for molting) to Links epidermis to cuticle; putative based on data
- let-805: listed by Armingol 2022; Epidermal development; membrane-bound; Transmembrane protein to Links epidermis to cuticle; putative based on literature

Receptor: mua-3
Protein name: Transmembrane cell adhesion receptor mua-3